Fructose and mannose metabolism in Photobacterium phosphoreum
Subsystem of Photobacterium_phosphoreum_MAG_02_testmultiplegenomes (TheMEMOLab/SalmonMicrobialGenomeAtlas_SMGA), a genome-scale metabolic model of Photobacterium phosphoreum. It holds 7 reactions and 7 genes.

1. D-Fructose 1-Phosphate D-Glyceraldehyde-3-Phosphate-Lyase (FBA2), EC 4.1.2.13
   D-Fructose 1-phosphate <=> Dihydroxyacetone phosphate + D-Glyceraldehyde  (cytosol)
   Genes: Photobacterium_phosphoreum_MAG_02__testmultiplegenomes.RAST.CDS.1184

2. mannose-1-phosphate guanylyltransferase (MAN1PT), EC 2.7.7.13
   GTP + proton + D-Mannose 1-phosphate => GDP-alpha-D-mannose(2-) + Diphosphate  (cytosol)
   Genes: Photobacterium_phosphoreum_MAG_02__testmultiplegenomes.RAST.CDS.355

3. GDP-D-Mannose Dehydratase (GMAND), EC 4.2.1.47
   GDP-alpha-D-mannose(2-) => GDP-4-dehydro-6-deoxy-alpha-D-mannose(2-) + Water  (cytosol)
   Genes: Photobacterium_phosphoreum_MAG_02__testmultiplegenomes.RAST.CDS.358

4. GDP-L-Fucose Synthase (GFUCS), EC 1.1.1.271
   GDP-4-dehydro-6-deoxy-alpha-D-mannose(2-) + proton + Nicotinamide adenine dinucleotide phosphate - reduced => GDP-L-fucose(2-) + Nicotinamide adenine dinucleotide phosphate  (cytosol)
   Genes: Photobacterium_phosphoreum_MAG_02__testmultiplegenomes.RAST.CDS.357

5. Mannose-1-Phosphate Guanylyltransferase (GDP) (MAN1PT2), EC 2.7.7.22
   GDP + proton + D-Mannose 1-phosphate => GDP-alpha-D-mannose(2-) + hydrogenphosphate  (cytosol)
   Genes: Photobacterium_phosphoreum_MAG_02__testmultiplegenomes.RAST.CDS.355

6. Phosphomannomutase (PMANM), EC 5.4.2.8
   D-Mannose 1-phosphate <=> D-Mannose 6-phosphate  (cytosol)
   Genes: Photobacterium_phosphoreum_MAG_02__testmultiplegenomes.RAST.CDS.354 or Photobacterium_phosphoreum_MAG_02__testmultiplegenomes.RAST.CDS.3298

7. Mannose-6-Phosphate Isomerase (MAN6PI), EC 5.3.1.8
   D-Mannose 6-phosphate <=> D-Fructose 6-phosphate  (cytosol)
   Genes: Photobacterium_phosphoreum_MAG_02__testmultiplegenomes.RAST.CDS.427 or Photobacterium_phosphoreum_MAG_02__testmultiplegenomes.RAST.CDS.355

Genes: Photobacterium_phosphoreum_MAG_02__testmultiplegenomes.RAST.CDS.1184, Photobacterium_phosphoreum_MAG_02__testmultiplegenomes.RAST.CDS.357, Photobacterium_phosphoreum_MAG_02__testmultiplegenomes.RAST.CDS.358, Photobacterium_phosphoreum_MAG_02__testmultiplegenomes.RAST.CDS.355, Photobacterium_phosphoreum_MAG_02__testmultiplegenomes.RAST.CDS.427, Photobacterium_phosphoreum_MAG_02__testmultiplegenomes.RAST.CDS.354, Photobacterium_phosphoreum_MAG_02__testmultiplegenomes.RAST.CDS.3298